Glycosaminoglycan biosynthesis - heparan sulfate / heparin in Amphimedon queenslandica
Subsystem of Path2Models BMID000000142200, a genome-scale metabolic model of Amphimedon queenslandica. It holds 9 reactions and 9 genes.
The model assigns no subsystems; reactions are grouped by the KEGG pathway of their KEGG reaction, so a group may be only a fragment of its pathway. Arrows are two-way because the pipeline did not curate directions.

1. MNXR59976_i, EC 2.4.1.225
   UDP + MNXM9333 ⇌ alpha-N-Acetyl-D-glucosaminyl-(1->4)-beta-D-glucuronosyl-(1->3)-beta-D-galactosyl-(1->3)-beta-D-galactosyl-(1->4)-beta-D-xylosylproteoglycan + UDP-alpha-D-glucuronate(3-)  (intracellular)
   Genes: LOC100636774 or LOC100641175
   KEGG R05935

2. UDP-N-acetyl-D-glucosamine:beta-D-glucuronosyl-(1->3)-beta-D-galactosyl-(1->3)-beta-D-galactosyl-(1->4)-beta-D-xylosyl-proteoglycan (MNXR59971_i), EC 2.4.1.223
   H(+) + UDP + alpha-N-Acetyl-D-glucosaminyl-(1->4)-beta-D-glucuronosyl-(1->3)-beta-D-galactosyl-(1->3)-beta-D-galactosyl-(1->4)-beta-D-xylosylproteoglycan ⇌ UDP-N-acetyl-alpha-D-glucosamine(2-) + 3-beta-D-Glucuronosyl-3-beta-D-galactosyl-4-beta-D-galactosyl-O-beta-D-xylosylprotein  (intracellular)
   Genes: LOC100633921 or LOC100640795
   KEGG R05930, R07397

3. UDPglucuronate:3-beta-D-galactosyl-4-beta-D-galactosyl-O-beta-D-xylosylprotein D-glucuronosyltransferase (MNXR56699_i), EC 2.4.1.135
   UDP + 3-beta-D-Glucuronosyl-3-beta-D-galactosyl-4-beta-D-galactosyl-O-beta-D-xylosylprotein ⇌ 3-beta-D-Galactosyl-4-beta-D-galactosyl-O-beta-D-xylosylprotein + UDP-alpha-D-glucuronate(3-)  (intracellular)
   Genes: LOC100632704 or LOC100632957
   KEGG R04607, R05928

4. MNXR59969_i, EC 2.4.1.134
   UDP + 3-beta-D-Galactosyl-4-beta-D-galactosyl-O-beta-D-xylosylprotein ⇌ UDP-alpha-D-galactose + MNXM9277  (intracellular)
   Genes: LOC100640622
   KEGG R05927

5. MNXR59968_i, EC 2.4.1.133
   UDP + MNXM9277 ⇌ UDP-alpha-D-galactose + D-Xylosylprotein  (intracellular)
   Genes: LOC100633202
   KEGG R05926

6. MNXR59967_i, EC 2.4.2.26
   H(+) + UDP + D-Xylosylprotein ⇌ UDP-alpha-D-xylose + Protein serine  (intracellular)
   Genes: LOC100635901
   KEGG R05925

7. MNXR61388_i, EC 2.4.1.225
   UDP + MNXM97345 ⇌ MNXM13392 + UDP-alpha-D-glucuronate(3-)  (intracellular)
   Genes: LOC100636774 or LOC100641175
   KEGG R10138

8. MNXR59977_i, EC 2.4.1.224
   UDP-N-acetyl-alpha-D-glucosamine(2-) + MNXM9333 ⇌ MNXM13392 + UDP  (intracellular)
   Genes: LOC100640795
   KEGG R05936

9. MNXR61389_i, EC 2.4.1.224
   UDP + MNXM97623 ⇌ UDP-N-acetyl-alpha-D-glucosamine(2-) + MNXM97345  (intracellular)
   Genes: LOC100636774 or LOC100641175
   KEGG R10139

Genes: LOC100632704, LOC100632957, LOC100635901, LOC100633202, LOC100640622, LOC100633921, LOC100640795, LOC100636774, LOC100641175